One subsystem of AGORA2 Corynebacterium ihumii GD7, a genome-scale metabolic model of Corynebacterium ihumii GD7, version 2.01: 17 reactions and 8 genes.

1. aconitase (half-reaction A, Citrate hydro-lyase), EC 4.2.1.3
   Citrate <=> cis-Aconitate + H2O  (cytosol)
   Genes: unknown gene and RJ99_RS06785

2. aconitase (half-reaction B, Isocitrate hydro-lyase), EC 4.2.1.3
   cis-Aconitate + H2O <=> Isocitrate  (cytosol)
   Genes: unknown gene and RJ99_RS06785

3. Oxaloacetate synthase, reversible, EC 2.3.3.1, 2.3.3.3, 4.1.3.7
   Citrate + CoA + H+ <=> Acetyl-CoA + H2O + Oxaloacetate  (cytosol)
   Genes: RJ99_RS07390

4. Malate Dehydrogenase, EC 1.1.1.299, 1.1.1.37
   L-malate + NAD+ <=> H+ + NADH + Oxaloacetate  (cytosol)
   Genes: RJ99_RS04120

5. succinate dehyrdogenase, EC 1.3.99.1
   FADH2 + Ubiquinone-8 <=> FAD + Ubiquinol-8  (cytosol)
   Genes: RJ99_RS01800 and RJ99_RS01805

6. succinyl-CoA:enzyme N6-(dihydrolipoyl)lysine S-succinyltransferase, irreversible
   dihydrolipoamide + Succinyl-CoA => S-Succinyldihydrolipoamide + CoA  (cytosol)
   Genes: RJ99_RS08510

7. 3-Carboxy-1-hydroxypropyl-ThPP:lipoamide, EC 1.2.4.2
   3-Carboxy-1-hydroxypropyl-ThPP + lipoamide <=> S-Succinyldihydrolipoamide + Thiamine diphosphate  (cytosol)
   Genes: RJ99_RS08510

8. 2-oxoglutarate dehydrogenase, EC 1.2.4.2
   2-Oxoglutarate + H+ + Thiamine diphosphate => 3-Carboxy-1-hydroxypropyl-ThPP + CO2  (cytosol)
   Genes: RJ99_RS08510

9. fumarate reductase, EC 1.3.99.1
   Fumarate + Menaquinol 8 => Menaquinone 8 + Succinate  (cytosol)
   Genes: RJ99_RS01800 or (RJ99_RS01805 and RJ99_RS01800)

10. Malate dehydrogenase (menaquinone 8 as acceptor), EC 1.1.5.4
   L-malate + Menaquinone 8 => Menaquinol 8 + Oxaloacetate  (cytosol)
   Genes: RJ99_RS05725

11. succinate dehydrogenase, EC 1.3.5.2
   FAD + Succinate <=> FADH2 + Fumarate  (cytosol)
   Genes: RJ99_RS01800 and unknown gene and RJ99_RS01805

12. fumarate reductase, EC 1.3.99.1
   2-Demethylmenaquinol 8 + Fumarate => 2-Demethylmenaquinone 8 + Succinate  (cytosol)
   Genes: RJ99_RS01800 or (RJ99_RS01800 and RJ99_RS01805)

13. succinate dehydrogenase (irreversible), EC 1.3.5.2
   Ubiquinone-8 + Succinate => Fumarate + Ubiquinol-8  (cytosol)
   Genes: RJ99_RS01800 or (RJ99_RS01805 and RJ99_RS01800)

14. fumarate reductase, EC 1.3.99.1
   Fumarate + Ubiquinol-8 => Ubiquinone-8 + Succinate  (cytosol)

15. Fumarase, EC 4.2.1.2
   Fumarate + H2O <=> L-malate  (cytosol)
   Genes: RJ99_RS08125

16. (S)-Malate:FAD oxidoreductase, irreversible
   FAD + L-malate => FADH2 + Oxaloacetate  (cytosol)
   Genes: RJ99_RS05725

17. Malate dehydrogenase (ubiquinone 8 as acceptor), EC 1.1.5.4
   L-malate + Ubiquinone-8 => Oxaloacetate + Ubiquinol-8  (cytosol)
   Genes: RJ99_RS05725

Genes: RJ99_RS08510, RJ99_RS06785, RJ99_RS01800, RJ99_RS01805, RJ99_RS08125, RJ99_RS05725, RJ99_RS04120, RJ99_RS07390

Subsystem: Citric acid cycle